Ribosome 50S subunit in Vitreoscilla filiformis ATCC 15551

Genome GCF_002222655.1 (Betaproteobacteria); 32 of 33 orthologous groups present.

- RplA, Ribosomal protein L1 (COG0081): VITFI_RS03975 (WP_089415884.1, 244 aa)
- RplB, Ribosomal protein L2 (COG0090): VITFI_RS06195 (WP_089416232.1, 274 aa)
- RplC, Ribosomal protein L3 (COG0087): VITFI_RS06180 (WP_089416229.1, 223 aa)
- RplD, Ribosomal protein L4 (COG0088): VITFI_RS06185 (WP_089416230.1, 206 aa)
- RplE, Ribosomal protein L5 (COG0094): VITFI_RS06245 (WP_089416242.1, 188 aa)
- RplF, Ribosomal protein L6P/L9E (COG0097): VITFI_RS06260 (WP_089416245.1, 177 aa)
- RplI, Ribosomal protein L9 (COG0359): VITFI_RS10330 (WP_089416886.1, 149 aa)
- RplJ, Ribosomal protein L10 (COG0244): VITFI_RS03980 (WP_089415885.1, 169 aa)
- RplK, Ribosomal protein L11 (COG0080): VITFI_RS03970 (WP_089415883.1, 143 aa)
- RplL, Ribosomal protein L7/L12 (COG0222): VITFI_RS03985 (WP_089415886.1, 130 aa)
- RplM, Ribosomal protein L13 (COG0102): VITFI_RS06980 (WP_089416367.1, 142 aa)
- RplN, Ribosomal protein L14 (COG0093): VITFI_RS06235 (WP_089416240.1, 122 aa)
- RplO, Ribosomal protein L15 (COG0200): VITFI_RS06280 (WP_089416249.1, 143 aa)
- RplP, Ribosomal protein L16/L10AE (COG0197): VITFI_RS06215 (WP_089416236.1, 138 aa)
- RplQ, Ribosomal protein L17 (COG0203): VITFI_RS06320 (WP_089416256.1, 125 aa)
- RplR, Ribosomal protein L18 (COG0256): VITFI_RS06265 (WP_198301721.1, 118 aa)
- RplS, Ribosomal protein L19 (COG0335): VITFI_RS12585 (WP_089417256.1, 117 aa)
- RplT, Ribosomal protein L20 (COG0292): VITFI_RS01295 (WP_089415458.1, 118 aa)
- RplU, Ribosomal protein L21 (COG0261): VITFI_RS15550 (WP_089417758.1, 103 aa)
- RplV, Ribosomal protein L22 (COG0091): VITFI_RS06205 (WP_089416234.1, 109 aa)
- RplW, Ribosomal protein L23 (COG0089): VITFI_RS06190 (WP_089416231.1, 103 aa)
- RplX, Ribosomal protein L24 (COG0198): VITFI_RS06240 (WP_089416241.1, 105 aa)
- RplY, Ribosomal protein L25 (general stress protein Ctc) (COG1825): VITFI_RS13340 (WP_089417378.1, 209 aa)
- RpmA, Ribosomal protein L27 (COG0211): VITFI_RS15545 (WP_089417757.1, 85 aa)
- RpmB, Ribosomal protein L28 (COG0227): VITFI_RS12125 (WP_089417183.1, 77 aa)
- RpmC, Ribosomal protein L29 (COG0255): VITFI_RS06220 (WP_089416237.1, 66 aa)
- RpmD, Ribosomal protein L30/L7E (COG1841): VITFI_RS06275 (WP_089416248.1, 62 aa)
- RpmE, Ribosomal protein L31 (COG0254): VITFI_RS09070 (WP_089416676.1, 86 aa)
- RpmF, Ribosomal protein L32 (COG0333): VITFI_RS02195 (WP_089415620.1, 60 aa)
- RpmH, Ribosomal protein L34 (COG0230): VITFI_RS00365 (WP_089415311.1, 45 aa)
- RpmI, Ribosomal protein L35 (COG0291): VITFI_RS01290 (WP_037483023.1, 67 aa)
- RpmJ, Ribosomal protein L36 (COG0257): VITFI_RS06295 (WP_089416252.1, 37 aa)
Not found in this genome: RpmG (COG0267)
